Riboflavin biosynthesis in Garicola koreensis

Class: Cofactor biosynthesis. Proteins placed by automatic annotation (unreviewed entries).

Sub-pathway: 2-hydroxy-3-oxobutyl phosphate from D-ribulose 5-phosphate
Step 1 of 1: 3,4-dihydroxy-2-butanone-4-phosphate synthase (EC 4.1.99.12); GTP cyclohydrolase II (EC 3.5.4.25); riboflavin synthase (EC 2.5.1.9). Genes: ribA (FHX47_000964, A0A7W5XZD3)
  D-ribulose 5-phosphate = (2S)-2-hydroxy-3-oxobutyl phosphate + formate + H(+) [RHEA:18457]
  GTP + 4 H2O = 2,5-diamino-6-hydroxy-4-(5-phosphoribosylamino)-pyrimidine + formate + 2 phosphate + 3 H(+) [RHEA:23704]
  2 6,7-dimethyl-8-(1-D-ribityl)lumazine + H(+) = 5-amino-6-(D-ribitylamino)uracil + riboflavin [RHEA:20772]

Sub-pathway: 5-amino-6-(D-ribitylamino)uracil from GTP
Step 2 of 4: diaminohydroxyphosphoribosylaminopyrimidine deaminase (EC 3.5.4.26); 5-amino-6-(5-phosphoribosylamino)uracil reductase (EC 1.1.1.193). Genes: FHX47_000965 (A0A7W5XP11)
  2,5-diamino-6-hydroxy-4-(5-phosphoribosylamino)-pyrimidine + H2O + H(+) = 5-amino-6-(5-phospho-D-ribosylamino)uracil + NH4(+) [RHEA:21868]
  5-amino-6-(5-phospho-D-ribitylamino)uracil + NADP(+) = 5-amino-6-(5-phospho-D-ribosylamino)uracil + NADPH + H(+) [RHEA:17845]

Sub-pathway: riboflavin from 2-hydroxy-3-oxobutyl phosphate and 5-amino-6-(D-ribitylamino)uracil
Step 1 of 2: 6,7-dimethyl-8-ribityllumazine synthase (EC 2.5.1.78). Genes: ribH (FHX47_000963, A0A7W5XKV6)
  (2S)-2-hydroxy-3-oxobutyl phosphate + 5-amino-6-(D-ribitylamino)uracil = 6,7-dimethyl-8-(1-D-ribityl)lumazine + phosphate + 2 H2O + H(+) [RHEA:26152]
